Protoporphyrin-IX biosynthesis in Delftia lacustris

Class: Porphyrin-containing compound metabolism. Proteins placed by automatic annotation (unreviewed entries).

Sub-pathway: 5-aminolevulinate from L-glutamyl-tRNA(Glu)
Step 1 of 2: glutamyl-tRNA reductase (EC 1.2.1.70). Genes: hemA (I6G47_28360, A0A1H3H8I3)
  (S)-4-amino-5-oxopentanoate + tRNA(Glu) + NADP(+) = L-glutamyl-tRNA(Glu) + NADPH + H(+) [RHEA:12344]
Step 2 of 2: glutamate-1-semialdehyde 2,1-aminomutase (EC 5.4.3.8). Genes: hemL (I6G47_16815, A0A7T2YMN2)
  (S)-4-amino-5-oxopentanoate = 5-aminolevulinate [RHEA:14265]

Sub-pathway: coproporphyrinogen-III from 5-aminolevulinate
Step 1 of 4: porphobilinogen synthase (EC 4.2.1.24). Genes: hemB (I6G47_24230, A0A7T3DE46)
  2 5-aminolevulinate = porphobilinogen + 2 H2O + H(+) [RHEA:24064]
Step 2 of 4: hydroxymethylbilane synthase (EC 2.5.1.61). Genes: hemC (I6G47_13045, A0A7T2YXV0)
  4 porphobilinogen + H2O = hydroxymethylbilane + 4 NH4(+) [RHEA:13185]
Step 4 of 4: uroporphyrinogen decarboxylase (EC 4.1.1.37). Genes: hemE (I6G47_24855, A0A7T2YQP3)
  uroporphyrinogen III + 4 H(+) = coproporphyrinogen III + 4 CO2 [RHEA:19865]

Sub-pathway: protoporphyrinogen-IX from coproporphyrinogen-III (AdoMet route)
Step 1 of 1: coproporphyrinogen dehydrogenase (EC 1.3.98.3). Genes: hemN (I6G47_10310, A0A7T2YWM4)
  coproporphyrinogen III + 2 S-adenosyl-L-methionine = protoporphyrinogen IX + 2 5'-deoxyadenosine + 2 L-methionine + 2 CO2 [RHEA:15425]

Sub-pathway: protoporphyrinogen-IX from coproporphyrinogen-III (O2 route)
Step 1 of 1: coproporphyrinogen oxidase (EC 1.3.3.3). Genes: hemF (I6G47_06375, A0A7T3DF98)
  coproporphyrinogen III + O2 + 2 H(+) = protoporphyrinogen IX + 2 CO2 + 2 H2O [RHEA:18257]

Sub-pathway: protoporphyrin-IX from protoporphyrinogen-IX
Step 1 of 1. Genes: I6G47_24235 (A0A1H3PWA4)
  protoporphyrinogen IX + 3 A = protoporphyrin IX + 3 AH2 [RHEA:62000]
